PlantSEED subsystem: Pentose phosphate pathway

Organism: Physcomitrium patens. PlantSEED functional roles with their genes and reactions; genes were assigned by protein similarity to curated Arabidopsis enzymes.

Transketolase (EC 2.2.1.1)
  genes: Phpat.009G015000.1, Phpat.010G039700.1, Phpat.010G041400.1, Phpat.005G004000.1
  Glyceraldehyde3-phosphate + beta-D-Fructose 6-phosphate <=> D-Xylulose5-phosphate + D-Erythrose4-phosphate
  Glyceraldehyde3-phosphate + Sedoheptulose7-phosphate <=> ribose-5-phosphate + D-Xylulose5-phosphate
Ribose-phosphate pyrophosphokinase (EC 2.7.6.1)
  genes: Phpat.015G075800.1, Phpat.011G065100.1, Phpat.011G070900.1, Phpat.007G033800.1
  ATP + ribose-5-phosphate <=> AMP + H+ + PRPP
Gluconokinase (EC 2.7.1.12)
  genes: Phpat.005G009400.1
  ATP + GLCN <=> ADP + H+ + 6-Phospho-D-gluconate
6-phosphogluconate dehydrogenase, decarboxylating (EC 1.1.1.44)
  genes: Phpat.015G090500.1, Phpat.009G090800.1, Phpat.013G074300.1, Phpat.012G037200.1
  NADP + 6-Phospho-D-gluconate <=> NADPH + CO2 + D-Ribulose5-phosphate
  NAD + 6-Phospho-D-gluconate <=> NADH + CO2 + D-Ribulose5-phosphate
Ribulose-phosphate 3-epimerase (EC 5.1.3.1)
  genes: Phpat.018G045300.1, Phpat.007G091500.1, Phpat.001G034300.1, Phpat.011G014600.1
  D-Ribulose5-phosphate <=> D-Xylulose5-phosphate
Transaldolase (EC 2.2.1.2)
  genes: Phpat.015G028600.1, Phpat.026G019000.1
  Glyceraldehyde3-phosphate + Sedoheptulose7-phosphate <=> D-Erythrose4-phosphate + beta-D-Fructose 6-phosphate
Glucose-6-phosphate 1-dehydrogenase (EC 1.1.1.49)
  genes: Phpat.007G011000.1, Phpat.014G007800.1, Phpat.010G013200.1, Phpat.023G059900.1, Phpat.024G030400.1, Phpat.1Z048100.1, Phpat.014G049900.1, Phpat.011G090100.1, Phpat.001G091300.1, Phpat.020G043300.1
  NADP + beta-D-Glucose 6-phosphate <=> NADPH + H+ + 6-phospho-D-glucono-1-5-lactone
6-phosphogluconolactonase (EC 3.1.1.31), eukaryotic type
  genes: Phpat.002G153100.1, Phpat.024G063500.1
  H2O + 6-phospho-D-glucono-1-5-lactone => H+ + 6-Phospho-D-gluconate
Ribose 5-phosphate isomerase A (EC 5.3.1.6)
  genes: Phpat.016G041100.1, Phpat.005G079400.1
  ribose-5-phosphate <=> D-Ribulose5-phosphate
Ribokinase (EC 2.7.1.12)
  genes: Phpat.1Z029800.1, Phpat.006G047500.1
  ATP + beta-D-Ribofuranose <=> ADP + H+ + ribose-5-phosphate

Class: Central Carbon

MetaCyc pathways covered: pentose phosphate pathway (non-oxidative branch); pentose phosphate pathway (oxidative branch) I